MapMan bin: Protein modification > phosphorylation > TKL protein kinase superfamily > receptor-like protein kinase (RLCK-X)
Species: Lactuca sativa
Database: MapMan bin assignment (PLAZA 5.0)
Identifier: 18.4.1.40
Parent bin: Protein modification > phosphorylation > TKL protein kinase superfamily

Genes assigned to this bin (4):
Lsat_1_v5_gn_1_31740 Lsat_1_v5_gn_4_85941 Lsat_1_v5_gn_6_114601 Lsat_1_v5_gn_6_18720
